Myo-inositol biosynthesis in Formicarius rufipectus

Class: Polyol metabolism. Proteins placed by automatic annotation (unreviewed entries).

Sub-pathway: myo-inositol from D-glucose 6-phosphate
Step 1 of 2: inositol-3-phosphate synthase (EC 5.5.1.4). Genes: Isyna1a (FORRUF_R14555, A0A7L0N564)
  D-glucose 6-phosphate = 1D-myo-inositol 3-phosphate [RHEA:10716]
Step 2 of 2: inositol-phosphate phosphatase (EC 3.1.3.25). Genes: Impa2 (FORRUF_R01764, A0A7L0NE75)
  a myo-inositol phosphate + H2O = myo-inositol + phosphate [RHEA:24056]

Not placed at a step:
Other members. Genes: Impa1 (FORRUF_R05124, A0A7L0NNS6)
